EMBL GEMs Corynebacterium singulare IBS B52218: Alternate Carbon Metabolism
Organism: Corynebacterium singulare IBS B52218
65 reactions and 41 genes.
The model file names no subsystems; reactions are grouped by the subsystem or pathway that their identifiers have in BiGG, VMH, KEGG or MetaCyc, so a group may be only a fragment of its pathway.

1. N-acetylglucosamine-6-phosphate deacetylase (AGDC), EC 3.5.1.25
   N-Acetyl-D-glucosamine 6-phosphate + H2O => Acetate + D-Glucosamine 6-phosphate  (cytosol)
   Genes: WP_042529031.1

2. Glucosamine-6-phosphate deaminase (G6PDA), EC 3.5.99.6
   D-Glucosamine 6-phosphate + H2O => D-Fructose 6-phosphate + Ammonium  (cytosol)
   Genes: WP_042529033.1

3. D-fructose 6-phosphate phosphatase (F6PP)
   D-Fructose 6-phosphate + H2O => D-Fructose + Phosphate  (cytosol)
   Genes: WP_084226230.1

4. Hexokinase (D-fructose:ATP) (HEX7), EC 2.7.1.4
   ATP + D-Fructose => ADP + D-Fructose 6-phosphate + H+  (cytosol)
   Genes: WP_042533044.1

5. Mannose-6-phosphate isomerase (MAN6PI), EC 5.3.1.8
   D-Mannose 6-phosphate <=> D-Fructose 6-phosphate  (cytosol)
   Genes: WP_042529785.1

6. Aldehyde dehydrogenase (phenylacetaldehyde, NAD) (ALDD19xr), EC 1.2.1.5
   H2O + Nicotinamide adenine dinucleotide + Phenylacetaldehyde <=> 2 H+ + Nicotinamide adenine dinucleotide - reduced + Phenylacetic acid  (cytosol)
   Genes: WP_042532885.1

7. Aldehyde dehydrogenase (propanal, NADP) (ALDD3y)
   H2O + Nicotinamide adenine dinucleotide phosphate + Propanal => 2 H+ + Nicotinamide adenine dinucleotide phosphate - reduced + Propionate (n-C3:0)  (cytosol)
   Genes: WP_042532500.1

8. Acetate-CoA ligase (ADP-forming) (ACCOAL), EC 6.2.1.13
   ATP + Coenzyme A + Propionate (n-C3:0) => ADP + Phosphate + Propanoyl-CoA  (cytosol)

9. 2-methylcitrate synthase (MCITS), EC 2.3.3.5
   H2O + Oxaloacetate + Propanoyl-CoA => 2-Methylcitrate + Coenzyme A + H+  (cytosol)

10. 2-methylcitrate dehydratase (MCITD), EC 4.2.1.79
   2-Methylcitrate => Cis-2-Methylaconitate + H2O  (cytosol)
   Genes: WP_042533058.1

11. 2-methylisocitrate dehydratase (MICITDr), EC 4.2.1.99
   Cis-2-Methylaconitate + H2O <=> Methylisocitrate  (cytosol)

12. Methylisocitrate lyase (MCITL2), EC 4.1.3.30
   Methylisocitrate <=> Pyruvate + Succinate  (cytosol)
   Genes: WP_042529548.1

13. 3-oxoacid CoA-transferase (Succinyl-CoA: 3-methylbutanoate) (OCOAT2r)
   Succinyl-CoA + 3-Methylbutanoic acid <=> Succinate + Isovaleryl-CoA  (cytosol)

14. 4-methyl-2-oxopentaoate dehydrogenase (ferredoxin) (VOR1b)
   4-Methyl-2-oxopentanoate + Coenzyme A + Ferredoxin (oxidized form 4:2) <=> CO2 + H+ + Isovaleryl-CoA + Ferredoxin (reduced form 4:2)  (cytosol)

15. Butyraldehyde:ferredoxin oxidoreductase (BUTAFDOR)
   Butanal + H2O + Ferredoxin (oxidized form 4:2) <=> Butyrate (n-C4:0) + 3 H+ + Ferredoxin (reduced form 4:2)  (cytosol)

16. Propanoyl-CoA: succinate CoA-transferase (PPCSCT), EC 2.8.3.1
   Propanoyl-CoA + Succinate => Propionate (n-C3:0) + Succinyl-CoA  (cytosol)
   Genes: WP_042532177.1

17. Propionate kinase (PPAKr), EC 2.7.2.15
   ADP + Propanoyl phosphate <=> ATP + Propionate (n-C3:0)  (cytosol)
   Genes: WP_042532280.1 or WP_042532452.1

18. Phosphate acetyltransferase (PTA2), EC 2.3.1.8
   Phosphate + Propanoyl-CoA => Coenzyme A + Propanoyl phosphate  (cytosol)

19. Aldehyde dehydrogenase (butanal, NAD) (ALDD4)
   Butanal + H2O + Nicotinamide adenine dinucleotide => Butyrate (n-C4:0) + 2 H+ + Nicotinamide adenine dinucleotide - reduced  (cytosol)
   Genes: WP_042532885.1

20. Alkaline phosphatase (ALKP), EC 3.1.3.2
   Dihydroxyacetone phosphate + H2O => Dihydroxyacetone + Phosphate  (cytosol)
   Genes: WP_042532868.1 or WP_084226181.1

21. Arginine deiminase (ARGDr), EC 3.5.3.6
   L-Arginine + H2O => L-Citrulline + Ammonium  (cytosol)
   Genes: WP_042529651.1

22. Cytidine hydrolase (CYTDH), EC 3.2.2.8
   Cytidine + H2O => Cytosine + D-Ribose  (cytosol)
   Genes: WP_042531294.1

23. Ribokinase (RBK), EC 2.7.1.15
   ATP + D-Ribose => ADP + H+ + Alpha-D-Ribose 5-phosphate  (cytosol)
   Genes: WP_084226146.1

24. Ribose 5-phosphate phosphatase (R5PP)
   H2O + Alpha-D-Ribose 5-phosphate => Phosphate + D-Ribose  (cytosol)
   Genes: WP_084226230.1

25. 2-dehydro-3-deoxygluconokinase (DDGLK), EC 2.7.1.45
   2-Dehydro-3-deoxy-D-gluconate + ATP => 2-Dehydro-3-deoxy-D-gluconate 6-phosphate + ADP + H+  (cytosol)
   Genes: WP_052471385.1

26. Deoxyribokinase (DRBK), EC 2.7.1.15
   ATP + Deoxyribose => 2-Deoxy-D-ribose 5-phosphate + ADP + H+  (cytosol)
   Genes: WP_084226146.1

27. Deoxyribose-phosphate aldolase (DRPA), EC 4.1.2.4
   2-Deoxy-D-ribose 5-phosphate => Acetaldehyde + Glyceraldehyde 3-phosphate  (cytosol)
   Genes: WP_042529075.1

28. Aldehyde dehydrogenase (acetaldehyde, NAD) (ALDD2x), EC 1.2.1.5
   Acetaldehyde + H2O + Nicotinamide adenine dinucleotide => Acetate + 2 H+ + Nicotinamide adenine dinucleotide - reduced  (cytosol)
   Genes: WP_042532500.1 or WP_042532885.1

29. Aldehyde dehydrogenase (acetaldehyde, NADP) (ALDD2y), EC 1.2.1.5
   Acetaldehyde + H2O + Nicotinamide adenine dinucleotide phosphate => Acetate + 2 H+ + Nicotinamide adenine dinucleotide phosphate - reduced  (cytosol)
   Genes: WP_042532500.1

30. Beta-fructofuranosidase (FFSD), EC 3.2.1.26
   H2O + Sucrose 6-phosphate => D-Fructose + D-Glucose 6-phosphate  (cytosol)
   Genes: WP_042529309.1

31. Phosphoglucomutase (PGMT), EC 5.4.2.5
   D-Glucose 1-phosphate <=> D-Glucose 6-phosphate  (cytosol)
   Genes: WP_042532151.1 or WP_042533241.1

32. Alpha,alpha-trehalose-phosphate synthase (UDP-forming) (TRE6PS), EC 2.4.1.15
   D-Glucose 6-phosphate + UDPglucose => H+ + Alpha,alpha'-Trehalose 6-phosphate + UDP  (cytosol)
   Genes: WP_042532276.1

33. Trehalose-6-phosphate hydrolase (TRE6PH), EC 3.2.1.93
   H2O + Alpha,alpha'-Trehalose 6-phosphate => D-Glucose 6-phosphate + D-Glucose  (cytosol)
   Genes: WP_042533205.1

34. Trehalose-phosphatase (TRE6PP), EC 3.1.3.12
   H2O + Alpha,alpha'-Trehalose 6-phosphate => Phosphate + Trehalose  (cytosol)
   Genes: WP_042532280.1

35. Maltose trehalose isomerase (MTI), EC 5.4.99.16
   Trehalose <=> Maltose  (cytosol)
   Genes: WP_042529576.1

36. Amylomaltase (maltotriose) (AMALT1), EC 2.4.1.25
   Maltose + Maltotriose => D-Glucose + Maltotetraose  (cytosol)
   Genes: WP_042533380.1

37. Amylomaltase (maltotetraose) (AMALT2), EC 2.4.1.25
   Maltose + Maltotetraose => D-Glucose + Maltopentaose  (cytosol)
   Genes: WP_042533380.1

38. Amylomaltase (maltopentaose) (AMALT3), EC 2.4.1.25
   Maltose + Maltopentaose => D-Glucose + Maltohexaose  (cytosol)
   Genes: WP_042533380.1

39. Amylomaltase (maltohexaose) (AMALT4), EC 2.4.1.25
   Maltose + Maltohexaose => D-Glucose + Maltoheptaose  (cytosol)
   Genes: WP_042533380.1

40. Maltodextrin glucosidase (maltoheptaose) (MLTG5), EC 3.2.1.20
   H2O + Maltoheptaose => D-Glucose + Maltohexaose  (cytosol)

41. Maltodextrin phosphorylase (maltohexaose) (MLTP2), EC 2.4.1.1
   Maltohexaose + Phosphate <=> D-Glucose 1-phosphate + Maltopentaose  (cytosol)

42. Maltodextrin phosphorylase (maltopentaose) (MLTP1), EC 2.4.1.1
   Maltopentaose + Phosphate <=> D-Glucose 1-phosphate + Maltotetraose  (cytosol)

43. Maltodextrin glucosidase (maltotetraose) (MLTG2)
   H2O + Maltotetraose => D-Glucose + Maltotriose  (cytosol)

44. Maltodextrin glucosidase (maltotriose) (MLTG1), EC 3.2.1.20
   H2O + Maltotriose => D-Glucose + Maltose  (cytosol)

45. Fructose-1-phosphate kinase (FRUK), EC 2.7.1.56
   ATP + D-Fructose 1-phosphate => ADP + D-Fructose 1,6-bisphosphate + H+  (cytosol)
   Genes: WP_042531217.1

46. Galactarate dehydratase (GALCTD), EC 4.2.1.42
   D-Galactarate => 5-Dehydro-4-deoxy-D-glucarate + H2O  (cytosol)

47. 5-dehydro-4-deoxyglucarate aldolase (GLCRAL), EC 4.1.2.20
   5-Dehydro-4-deoxy-D-glucarate => 2-Hydroxy-3-oxopropanoate + Pyruvate  (cytosol)
   Genes: WP_042530200.1

48. Hydroxypyruvate isomerase (HPYRI), EC 5.3.1.22
   Hydroxypyruvate <=> 2-Hydroxy-3-oxopropanoate  (cytosol)

49. Galactokinase (GALKr), EC 2.7.1.6
   ATP + D-Galactose <=> ADP + Alpha-D-Galactose 1-phosphate + H+  (cytosol)
   Genes: WP_042531709.1

50. Gluconokinase (GNK), EC 2.7.1.12
   ATP + D-Gluconate => 6-Phospho-D-gluconate + ADP + H+  (cytosol)
   Genes: WP_084226153.1

51. Hydroxypyruvate reductase (NADH) (HPYRRx), EC 1.1.1.81
   H+ + Hydroxypyruvate + Nicotinamide adenine dinucleotide - reduced => (R)-Glycerate + Nicotinamide adenine dinucleotide  (cytosol)
   Genes: WP_042531956.1 or WP_042531957.1

52. Hydroxypyruvate reductase (NADPH) (HPYRRy), EC 1.1.1.81
   H+ + Hydroxypyruvate + Nicotinamide adenine dinucleotide phosphate - reduced => (R)-Glycerate + Nicotinamide adenine dinucleotide phosphate  (cytosol)
   Genes: WP_042531956.1

53. B-galactosidase (LACZpp), EC 3.2.1.23
   H2O + Lactose => D-Galactose + D-Glucose  (periplasm)

54. Lactaldehyde dehydrogenase (LCADi), EC 1.2.1.22
   H2O + L-Lactaldehyde + Nicotinamide adenine dinucleotide => 2 H+ + L-Lactate + Nicotinamide adenine dinucleotide - reduced  (cytosol)
   Genes: WP_042532500.1 or WP_042532885.1

55. Lacaldehyde reductase (S-propane-1,2-diol forming) (LCARS), EC 1.1.1.77
   H+ + L-Lactaldehyde + Nicotinamide adenine dinucleotide - reduced <=> (S)-Propane-1,2-diol + Nicotinamide adenine dinucleotide  (cytosol)

56. 2-Oxobutanoate formate lyase (OBTFL), EC 2.3.1.54
   2-Oxobutanoate + Coenzyme A => Formate + Propanoyl-CoA  (cytosol)
   Genes: WP_042532096.1 or (WP_042532092.1 and WP_042532096.1)

57. Oxalyl-CoA decarboxylase (OXCDC), EC 4.1.1.8
   H+ + Oxalyl-CoA => CO2 + Formyl-CoA  (cytosol)

58. Phosphoglycolate phosphatase (PGLYCP), EC 3.1.3.18
   2-Phosphoglycolate + H2O => Glycolate + Phosphate  (cytosol)
   Genes: WP_042532965.1

59. Phosphomannomutase (PMANM), EC 5.4.2.8
   D-Mannose 1-phosphate <=> D-Mannose 6-phosphate  (cytosol)
   Genes: WP_042529400.1 or WP_042529770.1

60. Mannose 6-phosphate phosphatase (MN6PP)
   H2O + D-Mannose 6-phosphate => D-Mannose + Phosphate  (cytosol)
   Genes: WP_042530977.1 or WP_084226230.1

61. Hexokinase (D-mannose:ATP) (HEX4), EC 2.7.1.7
   ATP + D-Mannose => ADP + H+ + D-Mannose 6-phosphate  (cytosol)

62. Sucrose hydrolyzing enzyme (SUCR), EC 3.2.1.48
   H2O + Sucrose => D-Fructose + D-Glucose  (cytosol)
   Genes: WP_042529309.1

63. UDPglucose 4-epimerase (UDPG4E), EC 5.1.3.2
   UDPglucose <=> UDPgalactose  (cytosol)
   Genes: WP_042531188.1 or WP_042533368.1

64. Glycerol-3-phosphatase (G3PT), EC 3.1.3.21
   Glycerol 3-phosphate + H2O => Glycerol + Phosphate  (cytosol)
   Genes: WP_084226230.1

65. Glycerol kinase (GLYK), EC 2.7.1.30
   ATP + Glycerol => ADP + Glycerol 3-phosphate + H+  (cytosol)
   Genes: WP_042532684.1